Carbohydrate metabolism > nucleotide sugar biosynthesis > UDP-N-acetylglucosamine biosynthesis > salvage biosynthesis
Olea europaea, MapMan bin assignment (PLAZA 5.0)

Identifier: 3.13.9.2
Parent bin: Carbohydrate metabolism > nucleotide sugar biosynthesis > UDP-N-acetylglucosamine biosynthesis
Child terms with annotated genes: Carbohydrate metabolism > nucleotide sugar biosynthesis > UDP-N-acetylglucosamine biosynthesis > salvage biosynthesis > N-acetylglucosamine kinase (3)

Carbohydrate metabolism > nucleotide sugar biosynthesis > UDP-N-acetylglucosamine biosynthesis > salvage biosynthesis > N-acetylglucosamine kinase (3):
Oeu044867.2, Oeu015176.1, Oeu041105.1
